Thymidylate biosynthesis in Luteolibacter luteus G-1-1-1

Genome GCF_012913485.1 (Verrucomicrobiota); 4 of 7 orthologous groups present.

- NrdD, Anaerobic ribonucleoside-triphosphate reductase (COG1328; EC 1.1.98.6): HHL09_RS10750 (WP_169454642.1, 1090 aa)
  a ribonucleoside 5'-triphosphate + formate + H(+) = a 2'-deoxyribonucleoside 5'-triphosphate + CO2 + H2O
- Dcd, dCTP deaminase (COG0717; EC 3.5.4.13): HHL09_RS10740 (WP_169454640.1, 176 aa), HHL09_RS10745 (WP_169454641.1, 188 aa)
  dCTP + H2O + H(+) = dUTP + NH4(+)
- ThyA, Thymidylate synthase (COG0207; EC 2.1.1.45): HHL09_RS02220 (WP_169452866.1, 269 aa)
  dUMP + (6R)-5,10-methylene-5,6,7,8-tetrahydrofolate = 7,8-dihydrofolate + dTMP
- Tmk, Thymidylate kinase (COG0125; EC 2.7.4.9): HHL09_RS08165 (WP_169454073.1, 206 aa)
  dTMP + ATP = dTDP + ADP
Not found in this genome: Dut (COG0756), Dut2 (COG4508), ThyX (COG1351)
